Lipoic acid metabolism - Arachidicoccus terrestris
KEGG pathway atee00785
Organism: Arachidicoccus terrestris (Prokaryotes > Bacteria > Bacteroidota > Arachidicoccus)
Derived from the reference map by orthology, which does not show that the pathway is active here.
Class: Metabolism > Metabolism of cofactors and vitamins

## Pyruvate oxidation, pyruvate => acetyl-CoA (module M00307, complete in this genome)
1) Pyruvate + Thiamin diphosphate => 2-(alpha-Hydroxyethyl)thiamine diphosphate. Pyruvate + Thiamin diphosphate <=> 2-(alpha-Hydroxyethyl)thiamine diphosphate + CO2 (R00014, EC 1.2.4.1). Catalysed by pyruvate dehydrogenase E1 component subunit alpha: pdhA (K9M52_17265); pyruvate dehydrogenase E1 component subunit beta: K9M52_15000.
2) 2-(alpha-Hydroxyethyl)thiamine diphosphate + Enzyme N6-(lipoyl)lysine <=> [Dihydrolipoyllysine-residue acetyltransferase] S-acetyldihydrolipoyllysine + Thiamin diphosphate (R03270, EC 1.2.4.1). Catalysed by pyruvate dehydrogenase E1 component subunit alpha: pdhA; pyruvate dehydrogenase E1 component subunit beta: K9M52_15000.
3) [Dihydrolipoyllysine-residue acetyltransferase] S-acetyldihydrolipoyllysine => Acetyl-CoA + Enzyme N6-(dihydrolipoyl)lysine. Acetyl-CoA + Enzyme N6-(dihydrolipoyl)lysine <=> CoA + [Dihydrolipoyllysine-residue acetyltransferase] S-acetyldihydrolipoyllysine (R02569, EC 2.3.1.12). Catalysed by pyruvate dehydrogenase E2 component (dihydrolipoyllysine-residue acetyltransferase): K9M52_12385.
* Alternative to steps 1-3: Pyruvate => Acetyl-CoA. Pyruvate + CoA + NAD+ <=> Acetyl-CoA + CO2 + NADH + H+ (R00209, EC 1.2.1.104). Catalysed by pyruvate dehydrogenase E1 component subunit alpha: pdhA; pyruvate dehydrogenase E1 component subunit beta: K9M52_15000; dihydrolipoyl dehydrogenase: lpdA (K9M52_02240); pyruvate dehydrogenase E2 component (dihydrolipoyllysine-residue acetyltransferase): K9M52_12385.
4) Enzyme N6-(dihydrolipoyl)lysine <=> Enzyme N6-(lipoyl)lysine. Enzyme N6-(dihydrolipoyl)lysine + NAD+ <=> Enzyme N6-(lipoyl)lysine + NADH + H+ (R07618, EC 1.8.1.4). Catalysed by dihydrolipoyl dehydrogenase: lpdA.

## Lipoic acid biosynthesis, plants and bacteria, octanoyl-ACP => dihydrolipoyl-E2/H (module M00881, complete in this genome)
1) Octanoyl-[acp] => [Lipoyl-carrier protein E2]-N6-octanoyl-L-lysine. Octanoyl-[acp] + Lipoyl-carrier protein E2 <=> [Lipoyl-carrier protein E2]-N6-octanoyl-L-lysine + Acyl-carrier protein (R12427, EC 2.3.1.181). Catalysed by lipoyl(octanoyl) transferase: lipB (K9M52_11135).
2) [Lipoyl-carrier protein E2]-N6-octanoyl-L-lysine => Enzyme N6-(dihydrolipoyl)lysine. [Lipoyl-carrier protein E2]-N6-octanoyl-L-lysine + [Fe-S] cluster scaffold protein carrying a [4Fe-4S]2+ cluster + 2 S-Adenosyl-L-methionine + 2 Reduced [2Fe-2S] ferredoxin + 8 H+ <=> Enzyme N6-(dihydrolipoyl)lysine + [Fe-S] cluster scaffold protein + 2 Hydrogen sulfide + 4 Fe2+ + 2 L-Methionine + 2 5'-Deoxyadenosine + 2 Oxidized [2Fe-2S] ferredoxin (R12423, EC 2.8.1.8). Catalysed by lipoyl synthase: lipA (K9M52_01845).
3) From the substrate of step 1: Octanoyl-[acp] => [Glycine cleavage system H]-N6-octanoyl-L-lysine. Octanoyl-[acp] + Glycine cleavage system H <=> [Glycine cleavage system H]-N6-octanoyl-L-lysine + Acyl-carrier protein (R12428, EC 2.3.1.181). Catalysed by lipoyl(octanoyl) transferase: lipB.
4) [Glycine cleavage system H]-N6-octanoyl-L-lysine => Dihydrolipoylprotein. [Glycine cleavage system H]-N6-octanoyl-L-lysine + [Fe-S] cluster scaffold protein carrying a [4Fe-4S]2+ cluster + 2 S-Adenosyl-L-methionine + 2 Reduced [2Fe-2S] ferredoxin + 8 H+ <=> Dihydrolipoylprotein + [Fe-S] cluster scaffold protein + 2 Hydrogen sulfide + 4 Fe2+ + 2 L-Methionine + 2 5'-Deoxyadenosine + 2 Oxidized [2Fe-2S] ferredoxin (R12424, EC 2.8.1.8). Catalysed by lipoyl synthase: lipA.

## Glycine cleavage system (module M00621, complete in this genome)
1) Glycine + Lipoylprotein <=> [Protein]-S8-aminomethyldihydrolipoyllysine + CO2 (R03425, EC 1.4.4.2). Catalysed by glycine cleavage system P protein (glycine dehydrogenase): gcvP (K9M52_13805).
2) [Protein]-S8-aminomethyldihydrolipoyllysine + Tetrahydrofolate <=> Dihydrolipoylprotein + 5,10-Methylenetetrahydrofolate + Ammonia (R04125, EC 2.1.2.10). Catalysed by glycine cleavage system T protein (aminomethyltransferase): gcvT (K9M52_09475).
3) Dihydrolipoylprotein <=> Lipoylprotein. Dihydrolipoylprotein + NAD+ <=> Lipoylprotein + NADH + H+ (R03815, EC 1.8.1.4). Catalysed by dihydrolipoyl dehydrogenase: lpdA.
4) From the substrate of step 2: Glycine + Tetrahydrofolate => Ammonia + 5,10-Methylenetetrahydrofolate. Glycine + Tetrahydrofolate + NAD+ <=> 5,10-Methylenetetrahydrofolate + Ammonia + CO2 + NADH + H+ (R01221, EC 1.4.1.27). Catalysed by glycine cleavage system P protein (glycine dehydrogenase): gcvP; dihydrolipoyl dehydrogenase: lpdA; glycine cleavage system T protein (aminomethyltransferase): gcvT; glycine cleavage system H protein: gcvH (K9M52_08755).

## Further reactions
* 2-Oxoglutarate + Thiamin diphosphate => 3-Carboxy-1-hydroxypropyl-ThPP. 2-Oxoglutarate + Thiamin diphosphate <=> 3-Carboxy-1-hydroxypropyl-ThPP + CO2 (R00621, EC 1.2.4.2). Catalysed by 2-oxoglutarate dehydrogenase E1 component: K9M52_12795.
* 3-Carboxy-1-hydroxypropyl-ThPP + Enzyme N6-(lipoyl)lysine <=> [Dihydrolipoyllysine-residue succinyltransferase] S-succinyldihydrolipoyllysine + Thiamin diphosphate (R03316, EC 1.2.4.2). Catalysed by 2-oxoglutarate dehydrogenase E1 component: K9M52_12795.
* [Dihydrolipoyllysine-residue succinyltransferase] S-glutaryldihydrolipoyllysine => Enzyme N6-(dihydrolipoyl)lysine + Glutaryl-CoA. Glutaryl-CoA + Enzyme N6-(dihydrolipoyl)lysine <=> CoA + [Dihydrolipoyllysine-residue succinyltransferase] S-glutaryldihydrolipoyllysine (R02571, EC 2.3.1.61). Catalysed by 2-oxoglutarate dehydrogenase E2 component (dihydrolipoamide succinyltransferase): odhB (K9M52_12790), K9M52_13350.
* [Dihydrolipoyllysine-residue succinyltransferase] S-succinyldihydrolipoyllysine => Succinyl-CoA + Enzyme N6-(dihydrolipoyl)lysine. Succinyl-CoA + Enzyme N6-(dihydrolipoyl)lysine <=> CoA + [Dihydrolipoyllysine-residue succinyltransferase] S-succinyldihydrolipoyllysine (R02570, EC 2.3.1.61). Catalysed by 2-oxoglutarate dehydrogenase E2 component (dihydrolipoamide succinyltransferase): odhB, K9M52_13350.

## Modules complete in this genome
* Glycine cleavage system (M00621)
* Pyruvate oxidation, pyruvate => acetyl-CoA (M00307)
* Lipoic acid biosynthesis, plants and bacteria, octanoyl-ACP => dihydrolipoyl-E2/H (M00881)
